A KEGG organism pathway
Organism: Frankia casuarinae (Prokaryotes > Bacteria > Actinomycetota > Frankia)
Derived from the reference map by orthology, which does not show that the pathway is active here.

Reactions:
- Tetracycline => Chlortetracycline. Tetracycline + FADH2 + Cl- + Oxygen + H+ <=> Chlortetracycline + FAD + 2 H2O (R11478, EC 1.14.19.49). Catalysed by tetracycline 7-halogenase / FADH2 O2-dependent halogenase: Francci3_0437.
- Malonyl-CoA + Malonamoyl-[acyl-carrier protein] => 18-Carbamoyl-3,5,7,9,11,13,15,17-octaoxooctadecanoyl-[acp]. Malonamoyl-[acyl-carrier protein] + 8 Malonyl-CoA <=> 18-Carbamoyl-3,5,7,9,11,13,15,17-octaoxooctadecanoyl-[acp] + 8 CO2 + 8 CoA (R11516, EC 2.3.1.260). Catalysed by minimal PKS ketosynthase (KS/KS alpha): Francci3_4101; minimal PKS chain-length factor (CLF/KS beta): Francci3_4100, Francci3_4148; minimal PKS acyl carrier protein: Francci3_4099, Francci3_4147.
- 18-Carbamoyl-3,5,7,9,11,13,15,17-octaoxooctadecanoyl-[acp] => C-9 Reduced nonaketamide. 18-Carbamoyl-3,5,7,9,11,13,15,17-octaoxooctadecanoyl-[acp] + NADPH + H+ <=> C-9 Reduced nonaketamide + NADP+ (R06642, EC 1.1.1.-). Catalysed by ketoreductase: Francci3_4103, Francci3_4146, Francci3_4144.

The pathway described above: Tetracycline biosynthesis - Frankia casuarinae
KEGG pathway fra00253
Class: Metabolism > Metabolism of terpenoids and polyketides

Modules complete in this genome:
- Type II polyketide backbone biosynthesis, acyl-CoA + malonyl-CoA => polyketide (M00778)
